# RNA biosynthesis > transcriptional regulation > bZIP  transcription factor superfamily > transcription factor (HY5)

Organism: Eragrostis curvula
Source: MapMan bin assignment (PLAZA 5.0)

Genes assigned to this bin (3):
- EJB05_24752
- EJB05_31238
- EJB05_41451

Identifier: 15.5.4.3
Parent bin: RNA biosynthesis > transcriptional regulation > bZIP  transcription factor superfamily
